1,4-dihydroxy-2-naphthoate biosynthesis in Bacteroides helcogenes P 36-108

Class: Quinol/quinone metabolism. Proteins placed by automatic annotation (unreviewed entries).

Sub-pathway: 1,4-dihydroxy-2-naphthoate from chorismate
Step 2 of 7: 2-succinyl-5-enolpyruvyl-6-hydroxy-3-cyclohexene-1-carboxylic-acid synthase (EC 2.2.1.9). Genes: menD (Bache_2744, E6SX00)
  isochorismate + 2-oxoglutarate + H(+) = 5-enolpyruvoyl-6-hydroxy-2-succinyl-cyclohex-3-ene-1-carboxylate + CO2 [RHEA:25593]
Step 6 of 7: 1,4-dihydroxy-2-naphthoyl-CoA synthase (EC 4.1.3.36). Genes: menB (Bache_2743, E6SWZ9)
  2-succinylbenzoyl-CoA + H(+) = 1,4-dihydroxy-2-naphthoyl-CoA + H2O [RHEA:26562]
